Pentose and glucuronate interconversions in Lactobacillus curvatus CRL 705
Subsystem of AGORA2 Lactobacillus curvatus CRL 705, a genome-scale metabolic model of Lactobacillus curvatus CRL 705, version 2.01. It holds 5 reactions and 7 genes.
Reactions are grouped by the subsystem they have in other AGORA2 strains.

- L-arabinitol + NADP+ ⇌ L-arabinose + H+ + NADPH in the cytoplasm. L-arabinitol:NADP oxidoreductase (EC 1.1.1.21), encoded by g.23895.CDS.1194 or g.23895.CDS.417 or g.23895.CDS.1459.
- L-arabinose ⇌ L-Ribulose in the cytoplasm. L-arabinose isomerase (EC 5.3.1.4), encoded by g.23895.CDS.465.
- L-Ribulose 5-phosphate ⇌ L-Xylulose 5-phosphate in the cytoplasm. L-ribulose-5-phosphate 3-epimerase, encoded by 1074451.3.379_38.peg.
- L-Xylulose 1-phosphate → Dihydroxyacetone phosphate + glycolaldehyde in the cytoplasm. Rhamnulose-1-phosphate aldolase (xylulose-1-phosphate) (EC 4.1.2.19), encoded by g.23895.CDS.704.
- aldehydo-D-xylose ⇌ D-xylulose in the cytoplasm. xylose isomerase (EC 5.3.1.5), encoded by g.23895.CDS.114.